# Photosynthesis > photophosphorylation > photosystem II > PS-II complex > component PsbM

Organism: Physcomitrium patens
Source: MapMan bin assignment (MapMan store resource 542)

Genes assigned to this bin (2):
- q6yxr8|psbm_phypa
- pp3c21_5700v3.1

Identifier: 1.1.1.2.7
Parent bin: Photosynthesis > photophosphorylation > photosystem II > PS-II complex
